Cellular respiration > oxidative phosphorylation > ATP synthase complex > membrane MF0 subcomplex > subunit d
Digitaria exilis, MapMan bin assignment (PLAZA 5.0)

Identifier: 2.4.6.1.4
Parent bin: Cellular respiration > oxidative phosphorylation > ATP synthase complex > membrane MF0 subcomplex

Genes assigned to this bin (2):
- Dexi6A01G0016250
- Dexi6B01G0014900
